Organism: Lolium perenne
Source: MapMan bin assignment (PLAZA 5.0)

Genes assigned to this bin (1):
- V3.Lp_chr5_0G7044

MapMan bin: Protein modification > glycosylation > N-linked glycosylation > complex N-glycan maturation > alpha-1,4-fucosyltransferase
Identifier: 18.1.1.6.10
Parent bin: Protein modification > glycosylation > N-linked glycosylation > complex N-glycan maturation
